AGORA2 Succinivibrio dextrinosolvens H5: NAD metabolism
Organism: Succinivibrio dextrinosolvens H5
14 reactions and 11 genes.

reaction | equation | compartment | EC | gene rule | PMID
L-aspartate oxidase | L-aspartate + Water + O2 → Hydrogen peroxide + Ammonium + Oxaloacetate | cytosol | 1.4.3.16 | g.244674.CDS.819 | -
L-aspartate oxidase | L-aspartate + O2 → Hydrogen peroxide + proton + Iminoaspartate | cytosol | 1.4.3.16 | g.244674.CDS.819 | -
quinolinate synthase | Dihydroxyacetone phosphate + Iminoaspartate → 2 Water + hydrogenphosphate + quinolinate(2-) | cytosol | 4.1.99.- | g.244674.CDS.1429 | -
Nicotinate-Nucleotide Diphosphorylase (Carboxylating) | 2 proton + 5-Phospho-alpha-D-ribose 1-diphosphate + quinolinate(2-) → Carbon dioxide + Nicotinate D-ribonucleotide + Diphosphate | cytosol | 2.4.2.19 | g.244674.CDS.292 or g.244674.CDS.1241 | -
Nicotinate-Nucleotide Adenylyltransferase | ATP + proton + Nicotinate D-ribonucleotide → Deamino-NAD+ + Diphosphate | cytosol | 2.7.7.1, 2.7.7.18 | g.244674.CDS.448 or g.244674.CDS.448 | -
NAD synthase (nh3) | ATP + Deamino-NAD+ + Ammonium → AMP + proton + Nicotinamide adenine dinucleotide + Diphosphate | cytosol | 6.3.1.5, 6.3.5.1 | g.244674.CDS.2176 | -
NAD Synthase (Glutamine-Hydrolysing) | ATP + Deamino-NAD+ + L-glutamine + Water → AMP + L-glutamate + proton + Nicotinamide adenine dinucleotide + Diphosphate | cytosol | 6.3.5.1 | g.244674.CDS.2176 | -
Nicotinate-nucleotide dimethylbenzimidazole phosphoribosyltransferase | 5,6-Dimethylbenzimidazole + Nicotinate D-ribonucleotide → N1-(5-Phospho-alpha-D-ribosyl)-5,6-dimethylbenzimidazole + proton + Nicotinate | cytosol | 2.4.2.21 | - | -
NAPRTase | proton + Nicotinate + 5-Phospho-alpha-D-ribose 1-diphosphate → Nicotinate D-ribonucleotide + Diphosphate | cytosol | 2.4.2.11 | g.244674.CDS.1652 | -
NAD Kinase | ATP + Nicotinamide adenine dinucleotide → ADP + proton + Nicotinamide adenine dinucleotide phosphate | cytosol | 2.7.1.23 | g.244674.CDS.1094 | -
NAD kinase (dTTP) | dTTP + Nicotinamide adenine dinucleotide → dTDP + proton + Nicotinamide adenine dinucleotide phosphate | cytosol | 2.7.1.23 | g.244674.CDS.1094 | -
nicotinamide-nucleotide adenylyltransferase | ATP + proton + NMN → Nicotinamide adenine dinucleotide + Diphosphate | cytosol | 2.7.7.1, 2.7.7.18 | g.244674.CDS.448 | -
NMN phosphatase | ADP + proton + NMN → ATP + N-Ribosylnicotinamide | cytosol | 3.1.3.2 | g.244674.CDS.1352 | -
NAD(P) transhydrogenase (B-specific) | Nicotinamide adenine dinucleotide + Nicotinamide adenine dinucleotide phosphate - reduced ⇌ Nicotinamide adenine dinucleotide - reduced + Nicotinamide adenine dinucleotide phosphate | cytosol | 1.6.1.1 | g.244674.CDS.1463 or g.244674.CDS.1156 | -